A KEGG organism pathway
Organism: Eupeodes corollae (Eukaryotes > Animals > Insects > Diptera)
Projected from a reference pathway through KEGG orthologs, so not all of it need apply to this organism.

Reactions
- 2-Aminoethylphosphonate => CMP-2-aminoethylphosphonate. CTP + 2-Aminoethylphosphonate <=> Diphosphate + CMP-2-aminoethylphosphonate (R04247, EC 2.7.7.14). Catalysed by ethanolamine-phosphate cytidylyltransferase: Pect (129940514).
- CMP-2-aminoethylphosphonate => Diacylglyceryl-2-aminoethylphosphonate. CMP-2-aminoethylphosphonate + 1,2-Diacyl-sn-glycerol <=> CMP + Diacylglyceryl-2-aminoethylphosphonate (R04920, EC 2.7.8.1). Catalysed by ethanolaminephosphotransferase: 129939944, 129949692, bbc (129953849).
- N-Trimethyl-2-aminoethylphosphonate => CMP-N-trimethyl-2-aminoethylphosphonate. CTP + N-Trimethyl-2-aminoethylphosphonate <=> Diphosphate + CMP-N-trimethyl-2-aminoethylphosphonate (R02590, EC 2.7.7.15). Catalysed by choline-phosphate cytidylyltransferase: 129944436.

The pathway described above: Phosphonate and phosphinate metabolism - Eupeodes corollae
KEGG pathway ecoe00440
Class: Metabolism > Metabolism of other amino acids
